Organism: Thermogemmata fonticola. Proteins placed by automatic annotation (unreviewed entries).

Sub-pathway: N(2)-acetyl-L-ornithine from L-glutamate
Step 1 of 4: amino-acid N-acetyltransferase (EC 2.3.1.1). Genes: argA (H0921_05425, A0A7V8VCQ0)
  L-glutamate + acetyl-CoA = N-acetyl-L-glutamate + CoA + H(+) [RHEA:24292]
Step 1 of 4: amino-acid N-acetyltransferase (EC 2.3.1.1); glutamate N-acetyltransferase (EC 2.3.1.35). Genes: argJ (H0921_09125, A0A7V8VE17)
  L-glutamate + acetyl-CoA = N-acetyl-L-glutamate + CoA + H(+) [RHEA:24292]
  N(2)-acetyl-L-ornithine + L-glutamate = N-acetyl-L-glutamate + L-ornithine [RHEA:15349]
Step 3 of 4: N-acetyl-gamma-glutamyl-phosphate reductase (EC 1.2.1.38). Genes: argC (H0921_01920, A0A7V8VBC2)
  N-acetyl-L-glutamate 5-semialdehyde + phosphate + NADP(+) = N-acetyl-L-glutamyl 5-phosphate + NADPH + H(+) [RHEA:21588]
Step 4 of 4: acetylornithine transaminase (EC 2.6.1.11). Genes: argD (H0921_15015, A0A7V9ACY7)
  N(2)-acetyl-L-ornithine + 2-oxoglutarate = N-acetyl-L-glutamate 5-semialdehyde + L-glutamate [RHEA:18049]

Sub-pathway: carbamoyl phosphate from bicarbonate
Step 1 of 1: carbamoyl-phosphate synthase (glutamine-hydrolyzing) (EC 6.3.5.5). Genes: carA (H0921_11675, A0A7V8VF06)
  hydrogencarbonate + L-glutamine + 2 ATP + H2O = carbamoyl phosphate + L-glutamate + 2 ADP + phosphate + 2 H(+) [RHEA:18633]
  L-glutamine + H2O = L-glutamate + NH4(+) [RHEA:15889]
Step 1 of 1: carbamoyl-phosphate synthase (glutamine-hydrolyzing) (EC 6.3.5.5); carbamoyl-phosphate synthase (ammonia) (EC 6.3.4.16). Genes: carB (H0921_13810, A0A7V8VFS3)
  hydrogencarbonate + L-glutamine + 2 ATP + H2O = carbamoyl phosphate + L-glutamate + 2 ADP + phosphate + 2 H(+) [RHEA:18633]
  hydrogencarbonate + NH4(+) + 2 ATP = carbamoyl phosphate + 2 ADP + phosphate + 2 H(+) [RHEA:18029]

Sub-pathway: L-arginine from L-ornithine and carbamoyl phosphate
Step 3 of 3: argininosuccinate lyase (EC 4.3.2.1). Genes: argH (H0921_01230, A0A7V8VB35)
  2-(N(omega)-L-arginino)succinate = fumarate + L-arginine [RHEA:24020]

Not placed at a step:
Other members. Genes: argG (H0921_12040, A0A7V9AC90)

Pathway: L-arginine biosynthesis (amino-acid biosynthesis) in Thermogemmata fonticola.
